# Predicted complex MAT1A-MAT2A-MAT2B-SARS2
Organism: Homo sapiens
Complex Portal accession: CPX-20750

Components:
MAT2A (S-adenosylmethionine synthase isoform type-2, UniProt P31153)
MAT1A (S-adenosylmethionine synthase isoform type-1, UniProt Q00266)
SARS2 (Serine--tRNA ligase, mitochondrial, UniProt Q9NP81)
MAT2B (Methionine adenosyltransferase 2 subunit beta, UniProt Q9NZL9)

hu.MAP: huMAP3_09016.1
Evidence: machine learning method evidence used in automatic assertion (ECO:0008004)